Glycolysis in Paracoccus alkenifer

Class: Carbohydrate degradation. Proteins placed by automatic annotation (unreviewed entries).

Sub-pathway: D-glyceraldehyde 3-phosphate and glycerone phosphate from D-glucose
Step 2 of 4: glucose-6-phosphate isomerase (EC 5.3.1.9). Genes: pgi (SAMN04488075_1270, A0A1H6L2I7)
  alpha-D-glucose 6-phosphate = beta-D-fructose 6-phosphate [RHEA:11816]
Step 4 of 4: fructose-bisphosphate aldolase (EC 4.1.2.13). Genes: SAMN04488075_2627 (A0A1H6N931)
  beta-D-fructose 1,6-bisphosphate = D-glyceraldehyde 3-phosphate + dihydroxyacetone phosphate [RHEA:14729]

Sub-pathway: D-glyceraldehyde 3-phosphate from glycerone phosphate
Step 1 of 1: triose-phosphate isomerase (EC 5.3.1.1). Genes: tpiA (SAMN04488075_1550, A0A1H6LR75)
  D-glyceraldehyde 3-phosphate = dihydroxyacetone phosphate [RHEA:18585]

Sub-pathway: pyruvate from D-glyceraldehyde 3-phosphate
Step 2 of 5: phosphoglycerate kinase (EC 2.7.2.3). Genes: pgk (SAMN04488075_1167, A0A1H6KX31)
  (2R)-3-phosphoglycerate + ATP = (2R)-3-phospho-glyceroyl phosphate + ADP [RHEA:14801]
Step 3 of 5: phosphoglycerate mutase (2,3-diphosphoglycerate-dependent) (EC 5.4.2.11); phosphoglycerate mutase (2,3-diphosphoglycerate-independent) (EC 5.4.2.12). Genes: gpmI (SAMN04488075_2319, A0A1H6MNC6)
  (2R)-2-phosphoglycerate = (2R)-3-phosphoglycerate [RHEA:15901]
Step 4 of 5: phosphopyruvate hydratase (EC 4.2.1.11). Genes: eno (SAMN04488075_1123, A0A1H6L5T6)
  (2R)-2-phosphoglycerate = phosphoenolpyruvate + H2O [RHEA:10164]
Step 5 of 5: pyruvate kinase (EC 2.7.1.40). Genes: SAMN04488075_2075 (A0A1H6MGT6)
  pyruvate + ATP = phosphoenolpyruvate + ADP + H(+) [RHEA:18157]
